Organism: Brassica oleracea
Source: MapMan bin assignment (PLAZA 5.0)

Genes assigned to this bin (3):
- BolC1t04568H
- BolC3t17231H
- BolC6t35461H

MapMan bin: Protein translocation > peroxisome > PEX19 insertion system > membrane anchor component PEX3
Identifier: 23.4.2.2
Parent bin: Protein translocation > peroxisome > PEX19 insertion system
